L-cysteine biosynthesis in Fusarium odoratissimum

Class: Amino-acid biosynthesis. Proteins placed by automatic annotation (unreviewed entries).

Sub-pathway: L-cysteine from L-homocysteine and L-serine
Step 1 of 2: cystathionine beta-synthase (EC 4.2.1.22). Genes: FOC4_g10010786 (N1RIT9)
  L-homocysteine + L-serine = L,L-cystathionine + H2O [RHEA:10112]
